Molybdopterin biosynthesis in Paracidovorax avenae ATCC 19860

Class: Cofactor biosynthesis. Proteins placed by automatic annotation (unreviewed entries).

Member: molybdopterin synthase (EC 2.8.1.12). Genes: Acav_1266 (F0Q0G3)
  2 [molybdopterin-synthase sulfur-carrier protein]-C-terminal-Gly-aminoethanethioate + cyclic pyranopterin phosphate + H2O = molybdopterin + 2 [molybdopterin-synthase sulfur-carrier protein]-C-terminal Gly-Gly + 2 H(+) [RHEA:26333]
Member: molybdopterin adenylyltransferase (EC 2.7.7.75). Genes: Acav_3086 (F0Q6P2)
  molybdopterin + ATP + H(+) = adenylyl-molybdopterin + diphosphate [RHEA:31331]
Member: molybdopterin molybdotransferase (EC 2.10.1.1). Genes: Acav_1259 (F0Q0F6), Acav_2548 (F0Q0Q9)
  adenylyl-molybdopterin + molybdate = Mo-molybdopterin + AMP + H(+) [RHEA:35047]
Member: GTP 3',8-cyclase (EC 4.1.99.22). Genes: moaA (Acav_2545, F0Q0Q6)
  GTP + AH2 + S-adenosyl-L-methionine = (8S)-3',8-cyclo-7,8-dihydroguanosine 5'-triphosphate + 5'-deoxyadenosine + L-methionine + A + H(+) [RHEA:49576]
Member: cyclic pyranopterin monophosphate synthase (EC 4.6.1.17). Genes: moaC (Acav_4613, F0QAZ8)
  (8S)-3',8-cyclo-7,8-dihydroguanosine 5'-triphosphate = cyclic pyranopterin phosphate + diphosphate [RHEA:49580]
